Organism: Franconibacter pulveris. Proteins placed by automatic annotation (unreviewed entries).

Member: 6-carboxytetrahydropterin synthase (EC 4.1.2.50). Genes: ACH50_09785 (A0A0J8VLT7)
  7,8-dihydroneopterin 3'-triphosphate + H2O = 6-carboxy-5,6,7,8-tetrahydropterin + triphosphate + acetaldehyde + 2 H(+) [RHEA:27966]
Member: 7-carboxy-7-deazaguanine synthase (EC 4.3.99.3). Genes: queE (ACH50_09790, A0A0J8YAF3)
  6-carboxy-5,6,7,8-tetrahydropterin + H(+) = 7-carboxy-7-carbaguanine + NH4(+) [RHEA:27974]
Member: 7-cyano-7-deazaguanine synthase (EC 6.3.4.20). Genes: queC (ACH50_02320, A0A0J8VRZ4)
  7-carboxy-7-carbaguanine + NH4(+) + 2 ATP = 7-cyano-7-carbaguanine + 2 AMP + 2 diphosphate + 2 H(+) [RHEA:27982]

Pathway: 7-cyano-7-deazaguanine biosynthesis (purine metabolism) in Franconibacter pulveris.
